A KEGG organism pathway
Organism: Tetrahymena thermophila (Eukaryotes > Protists > Alveolates > Ciliates)
Projected from a reference pathway through KEGG orthologs, so not all of it need apply to this organism.

Interactions and regulation (reference wiring, genes placed by orthology)
* Key: -> activation, -| inhibition, => induced expression, =| repressed expression, --- binding, -+- dissociation, ..> indirect effect, -/- lost interaction, ... state change.
* TTHERM_00077060 [WASL]/TTHERM_00418590 [WASL] -> TTHERM_00310470 [ACTR2] group (TTHERM_00310470 [ACTR2], TTHERM_00442100 [ACTR3], TTHERM_00857810 [ARPC4], TTHERM_00406600 [ARPC3], TTHERM_00354830 [ARPC1A_B], TTHERM_00053820 [ARPC2])
* TTHERM_00310470 [ACTR2] group -> TTHERM_00190950 [ACTB_G1]

Genes
* TTHERM_00951960: phosphatidylinositol 3- and 4-kinase [K00922; EC 2.7.1.153]
* TTHERM_00267910: Ras-related C3 botulinum toxin substrate 1 (Rho family, small GTP-binding Rac1)-like protein [K04392]
* TTHERM_00077060: hypothetical protein [K23612]
* TTHERM_00418590: WH1 domain protein [K23612]
* TTHERM_00310470: actin [K17260]
* TTHERM_00442100: actin [K18584]
* TTHERM_00354830: actin-related protein 2/3 complex subunit 1A/1B [K05757]
* TTHERM_00053820: Arp2/3 complex 34 kDa subunit [K05758]
* TTHERM_00406600: ARP2/3 complex ARPC3, 21 kDa subunit [K05756]
* TTHERM_00857810: ARP2/3 complex 20 kDa subunit (ARPC4) [K05755]
* TTHERM_00190950: macronuclear actin [K05692]
* TTHERM_000989343: septin protein [K16938]
* TTHERM_00275740: clathrin heavy chain [K04646]

This pathway is Bacterial invasion of epithelial cells - Tetrahymena thermophila.
KEGG pathway tet05100
Class: Human Diseases > Infectious disease: bacterial
